CTP biosynthesis via de novo pathway in Caballeronia novacaledonica

Class: Pyrimidine metabolism. Proteins placed by automatic annotation (unreviewed entries).

Sub-pathway: UDP from UMP (UMPK route)
Step 1 of 1: UMP kinase (EC 2.7.4.22). Genes: pyrH (CBA19CS42_06420, A0A2U3I8R8)
  UMP + ATP = UDP + ADP [RHEA:24400]

Sub-pathway: CTP from UDP
Step 2 of 2: CTP synthase (glutamine hydrolyzing) (EC 6.3.4.2). Genes: pyrG (NOV72_04053, A0A2U3I9I7)
  UTP + L-glutamine + ATP + H2O = CTP + L-glutamate + ADP + phosphate + 2 H(+) [RHEA:26426]
  UTP + NH4(+) + ATP = CTP + ADP + phosphate + 2 H(+) [RHEA:16597]
  L-glutamine + H2O = L-glutamate + NH4(+) [RHEA:15889]
